Regulon: GSVIVG01025855001 targets (part 1 of 5)
Species: Vitis vinifera
Database: PlantRegMap
Method: promoter scan with the factor's binding motif, no further support

Genes with the motif in their promoter (6728):
GSVIVG01015577001, GSVIVG01038509001, GSVIVG01035109001, GSVIVG01000715001, GSVIVG01013627001, GSVIVG01038567001, GSVIVG01025958001, GSVIVG01034579001, GSVIVG01001306001, GSVIVG01009947001, GSVIVG01014308001, GSVIVG01025604001, GSVIVG01018951001, GSVIVG01025660001, GSVIVG01027459001, GSVIVG01023063001, GSVIVG01005639001, GSVIVG01021955001, GSVIVG01011977001, GSVIVG01013923001, GSVIVG01025096001, GSVIVG01036248001, GSVIVG01004877001, GSVIVG01029396001, GSVIVG01003324001,
GSVIVG01017779001, GSVIVG01018233001, GSVIVG01005668001, GSVIVG01038750001, GSVIVG01024699001, GSVIVG01035062001, GSVIVG01016250001, GSVIVG01032853001, GSVIVG01028717001, GSVIVG01019603001, GSVIVG01025852001, GSVIVG01029164001, GSVIVG01032502001, GSVIVG01011579001, GSVIVG01002913001, GSVIVG01032389001, GSVIVG01000127001, GSVIVG01034944001, GSVIVG01037270001, GSVIVG01031780001, GSVIVG01001146001, GSVIVG01019555001, GSVIVG01037751001, GSVIVG01008917001, GSVIVG01007452001,
GSVIVG01011062001, GSVIVG01021339001, GSVIVG01026062001, GSVIVG01026485001, GSVIVG01031010001, GSVIVG01010089001, GSVIVG01019349001, GSVIVG01006027001, GSVIVG01007656001, GSVIVG01019770001, GSVIVG01037125001, GSVIVG01002223001, GSVIVG01009719001, GSVIVG01035559001, GSVIVG01010025001, GSVIVG01015284001, GSVIVG01036645001, GSVIVG01026462001, GSVIVG01030668001, GSVIVG01003132001, GSVIVG01014552001, GSVIVG01016807001, GSVIVG01003759001, GSVIVG01008560001, GSVIVG01034662001,
GSVIVG01012490001, GSVIVG01024349001, GSVIVG01011962001, GSVIVG01025579001, GSVIVG01010149001, GSVIVG01033134001, GSVIVG01006795001, GSVIVG01009786001, GSVIVG01003492001, GSVIVG01003188001, GSVIVG01003277001, GSVIVG01014113001, GSVIVG01016326001, GSVIVG01018833001, GSVIVG01031474001, GSVIVG01012223001, GSVIVG01019925001, GSVIVG01008472001, GSVIVG01036322001, GSVIVG01028899001, GSVIVG01025902001, GSVIVG01032908001, GSVIVG01037402001, GSVIVG01025677001, GSVIVG01016323001,
GSVIVG01010993001, GSVIVG01006505001, GSVIVG01018295001, GSVIVG01011893001, GSVIVG01028823001, GSVIVG01019351001, GSVIVG01032440001, GSVIVG01011168001, GSVIVG01037542001, GSVIVG01009657001, GSVIVG01012158001, GSVIVG01025269001, GSVIVG01034389001, GSVIVG01005305001, GSVIVG01024176001, GSVIVG01034155001, GSVIVG01028548001, GSVIVG01021405001, GSVIVG01022366001, GSVIVG01033641001, GSVIVG01024613001, GSVIVG01001381001, GSVIVG01022424001, GSVIVG01027776001, GSVIVG01037518001,
GSVIVG01001098001, GSVIVG01022400001, GSVIVG01025314001, GSVIVG01034397001, GSVIVG01031972001, GSVIVG01011363001, GSVIVG01027983001, GSVIVG01024715001, GSVIVG01020311001, GSVIVG01025599001, GSVIVG01005929001, GSVIVG01016495001, GSVIVG01003154001, GSVIVG01011521001, GSVIVG01024619001, GSVIVG01004912001, GSVIVG01023798001, GSVIVG01001122001, GSVIVG01029878001, GSVIVG01011543001, GSVIVG01004780001, GSVIVG01032905001, GSVIVG01036778001, GSVIVG01035060001, GSVIVG01000721001,
GSVIVG01002785001, GSVIVG01031319001, GSVIVG01032038001, GSVIVG01032453001, GSVIVG01024374001, GSVIVG01014774001, GSVIVG01021560001, GSVIVG01016403001, GSVIVG01030865001, GSVIVG01015051001, GSVIVG01014217001, GSVIVG01028695001, GSVIVG01027232001, GSVIVG01007633001, GSVIVG01033073001, GSVIVG01015579001, GSVIVG01020165001, GSVIVG01032903001, GSVIVG01015574001, GSVIVG01013714001, GSVIVG01013218001, GSVIVG01009843001, GSVIVG01011064001, GSVIVG01010975001, GSVIVG01029404001,
GSVIVG01003808001, GSVIVG01023710001, GSVIVG01005082001, GSVIVG01022784001, GSVIVG01029965001, GSVIVG01025804001, GSVIVG01004876001, GSVIVG01014890001, GSVIVG01026977001, GSVIVG01002339001, GSVIVG01034955001, GSVIVG01004806001, GSVIVG01035391001, GSVIVG01034759001, GSVIVG01026261001, GSVIVG01011991001, GSVIVG01011990001, GSVIVG01027863001, GSVIVG01013607001, GSVIVG01003166001, GSVIVG01031432001, GSVIVG01033658001, GSVIVG01030413001, GSVIVG01018554001, GSVIVG01010458001,
GSVIVG01033793001, GSVIVG01024655001, GSVIVG01032993001, GSVIVG01028929001, GSVIVG01026631001, GSVIVG01024179001, GSVIVG01010964001, GSVIVG01029543001, GSVIVG01027502001, GSVIVG01031468001, GSVIVG01030185001, GSVIVG01035639001, GSVIVG01017284001, GSVIVG01008305001, GSVIVG01023915001, GSVIVG01001163001, GSVIVG01018452001, GSVIVG01025084001, GSVIVG01000115001, GSVIVG01004854001, GSVIVG01025434001, GSVIVG01036262001, GSVIVG01026633001, GSVIVG01025786001, GSVIVG01033780001,
GSVIVG01038451001, GSVIVG01008411001, GSVIVG01004000001, GSVIVG01032785001, GSVIVG01015118001, GSVIVG01000120001, GSVIVG01025793001, GSVIVG01028895001, GSVIVG01022975001, GSVIVG01020699001, GSVIVG01025317001, GSVIVG01028085001, GSVIVG01008747001, GSVIVG01010770001, GSVIVG01022920001, GSVIVG01010496001, GSVIVG01013705001, GSVIVG01026351001, GSVIVG01024879001, GSVIVG01029112001, GSVIVG01023054001, GSVIVG01011947001, GSVIVG01036782001, GSVIVG01033216001, GSVIVG01012225001,
GSVIVG01030926001, GSVIVG01009360001, GSVIVG01005754001, GSVIVG01032083001, GSVIVG01011804001, GSVIVG01014054001, GSVIVG01001501001, GSVIVG01018166001, GSVIVG01019755001, GSVIVG01003310001, GSVIVG01036122001, GSVIVG01037071001, GSVIVG01036867001, GSVIVG01026343001, GSVIVG01028256001, GSVIVG01027492001, GSVIVG01020578001, GSVIVG01033733001, GSVIVG01034499001, GSVIVG01033779001, GSVIVG01025436001, GSVIVG01006269001, GSVIVG01011162001, GSVIVG01004711001, GSVIVG01006725001,
GSVIVG01017906001, GSVIVG01016373001, GSVIVG01016926001, GSVIVG01027122001, GSVIVG01007186001, GSVIVG01030091001, GSVIVG01015861001, GSVIVG01034557001, GSVIVG01034027001, GSVIVG01016265001, GSVIVG01030211001, GSVIVG01011823001, GSVIVG01029958001, GSVIVG01017921001, GSVIVG01022798001, GSVIVG01028024001, GSVIVG01016328001, GSVIVG01027167001, GSVIVG01015324001, GSVIVG01027149001, GSVIVG01025246001, GSVIVG01023697001, GSVIVG01015823001, GSVIVG01001769001, GSVIVG01017173001,
GSVIVG01008369001, GSVIVG01017231001, GSVIVG01020241001, GSVIVG01023850001, GSVIVG01022199001, GSVIVG01003872001, GSVIVG01003648001, GSVIVG01033862001, GSVIVG01018054001, GSVIVG01032508001, GSVIVG01008475001, GSVIVG01009612001, GSVIVG01022057001, GSVIVG01003690001, GSVIVG01026156001, GSVIVG01011702001, GSVIVG01023909001, GSVIVG01016454001, GSVIVG01022918001, GSVIVG01023497001, GSVIVG01036485001, GSVIVG01035884001, GSVIVG01014969001, GSVIVG01027846001, GSVIVG01005414001,
GSVIVG01033892001, GSVIVG01017720001, GSVIVG01033820001, GSVIVG01024075001, GSVIVG01036852001, GSVIVG01003747001, GSVIVG01009761001, GSVIVG01032043001, GSVIVG01026410001, GSVIVG01016702001, GSVIVG01016900001, GSVIVG01037231001, GSVIVG01016280001, GSVIVG01014876001, GSVIVG01017843001, GSVIVG01007713001, GSVIVG01009186001, GSVIVG01019502001, GSVIVG01031688001, GSVIVG01018752001, GSVIVG01003804001, GSVIVG01032564001, GSVIVG01033533001, GSVIVG01019899001, GSVIVG01017819001,
GSVIVG01018278001, GSVIVG01010336001, GSVIVG01019609001, GSVIVG01011146001, GSVIVG01035920001, GSVIVG01009258001, GSVIVG01013421001, GSVIVG01024064001, GSVIVG01021231001, GSVIVG01008423001, GSVIVG01008446001, GSVIVG01034719001, GSVIVG01011278001, GSVIVG01027707001, GSVIVG01009414001, GSVIVG01030931001, GSVIVG01011868001, GSVIVG01010300001, GSVIVG01037621001, GSVIVG01028245001, GSVIVG01023324001, GSVIVG01018740001, GSVIVG01009117001, GSVIVG01031312001, GSVIVG01015465001,
GSVIVG01020842001, GSVIVG01023419001, GSVIVG01025745001, GSVIVG01020988001, GSVIVG01023525001, GSVIVG01018548001, GSVIVG01009358001, GSVIVG01018343001, GSVIVG01022411001, GSVIVG01001575001, GSVIVG01020792001, GSVIVG01026752001, GSVIVG01038630001, GSVIVG01032427001, GSVIVG01015482001, GSVIVG01030810001, GSVIVG01014375001, GSVIVG01014427001, GSVIVG01022322001, GSVIVG01035613001, GSVIVG01008629001, GSVIVG01009050001, GSVIVG01015543001, GSVIVG01028306001, GSVIVG01016390001,
GSVIVG01016099001, GSVIVG01003551001, GSVIVG01018749001, GSVIVG01008053001, GSVIVG01015140001, GSVIVG01009350001, GSVIVG01037132001, GSVIVG01019246001, GSVIVG01005110001, GSVIVG01011222001, GSVIVG01019659001, GSVIVG01029503001, GSVIVG01021218001, GSVIVG01029005001, GSVIVG01008140001, GSVIVG01035440001, GSVIVG01033366001, GSVIVG01030648001, GSVIVG01025322001, GSVIVG01037326001, GSVIVG01009968001, GSVIVG01032551001, GSVIVG01014006001, GSVIVG01036586001, GSVIVG01030328001,
GSVIVG01016648001, GSVIVG01020741001, GSVIVG01007007001, GSVIVG01011479001, GSVIVG01031746001, GSVIVG01021791001, GSVIVG01021069001, GSVIVG01014602001, GSVIVG01027422001, GSVIVG01025591001, GSVIVG01015658001, GSVIVG01034065001, GSVIVG01016541001, GSVIVG01022401001, GSVIVG01017103001, GSVIVG01035313001, GSVIVG01025102001, GSVIVG01037219001, GSVIVG01029591001, GSVIVG01033809001, GSVIVG01035765001, GSVIVG01024899001, GSVIVG01009894001, GSVIVG01037065001, GSVIVG01024908001,
GSVIVG01003757001, GSVIVG01004839001, GSVIVG01004939001, GSVIVG01001979001, GSVIVG01007281001, GSVIVG01004810001, GSVIVG01007225001, GSVIVG01016461001, GSVIVG01020948001, GSVIVG01018032001, GSVIVG01027890001, GSVIVG01023972001, GSVIVG01030680001, GSVIVG01034073001, GSVIVG01014261001, GSVIVG01027952001, GSVIVG01018347001, GSVIVG01014604001, GSVIVG01024674001, GSVIVG01020841001, GSVIVG01024817001, GSVIVG01027558001, GSVIVG01023034001, GSVIVG01019393001, GSVIVG01015468001,
GSVIVG01017152001, GSVIVG01006024001, GSVIVG01030308001, GSVIVG01007123001, GSVIVG01003137001, GSVIVG01022705001, GSVIVG01028412001, GSVIVG01013060001, GSVIVG01004782001, GSVIVG01011066001, GSVIVG01032952001, GSVIVG01012214001, GSVIVG01009815001, GSVIVG01019547001, GSVIVG01024987001, GSVIVG01026630001, GSVIVG01024582001, GSVIVG01004734001, GSVIVG01018814001, GSVIVG01017911001, GSVIVG01013176001, GSVIVG01000147001, GSVIVG01027912001, GSVIVG01023189001, GSVIVG01025523001,
GSVIVG01019422001, GSVIVG01028060001, GSVIVG01032110001, GSVIVG01010621001, GSVIVG01027036001, GSVIVG01026865001, GSVIVG01018330001, GSVIVG01012654001, GSVIVG01000179001, GSVIVG01013470001, GSVIVG01024601001, GSVIVG01017787001, GSVIVG01018437001, GSVIVG01035041001, GSVIVG01001360001, GSVIVG01035860001, GSVIVG01020186001, GSVIVG01024739001, GSVIVG01003392001, GSVIVG01036631001, GSVIVG01029796001, GSVIVG01028455001, GSVIVG01002959001, GSVIVG01024279001, GSVIVG01028326001,
GSVIVG01009497001, GSVIVG01003169001, GSVIVG01034540001, GSVIVG01026647001, GSVIVG01026824001, GSVIVG01000047001, GSVIVG01036090001, GSVIVG01003609001, GSVIVG01012543001, GSVIVG01029001001, GSVIVG01028433001, GSVIVG01027442001, GSVIVG01033916001, GSVIVG01030982001, GSVIVG01009273001, GSVIVG01009426001, GSVIVG01035995001, GSVIVG01033868001, GSVIVG01018706001, GSVIVG01015083001, GSVIVG01008667001, GSVIVG01038196001, GSVIVG01032747001, GSVIVG01013802001, GSVIVG01024403001,
GSVIVG01032720001, GSVIVG01027771001, GSVIVG01029687001, GSVIVG01009284001, GSVIVG01014750001, GSVIVG01009394001, GSVIVG01003349001, GSVIVG01015071001, GSVIVG01002881001, GSVIVG01002966001, GSVIVG01038184001, GSVIVG01022914001, GSVIVG01023519001, GSVIVG01021772001, GSVIVG01014442001, GSVIVG01023270001, GSVIVG01024648001, GSVIVG01001871001, GSVIVG01002467001, GSVIVG01019916001, GSVIVG01027475001, GSVIVG01021332001, GSVIVG01027648001, GSVIVG01026459001, GSVIVG01022160001,
GSVIVG01036188001, GSVIVG01019170001, GSVIVG01007785001, GSVIVG01015682001, GSVIVG01037112001, GSVIVG01019298001, GSVIVG01031589001, GSVIVG01014844001, GSVIVG01038420001, GSVIVG01013288001, GSVIVG01015293001, GSVIVG01016305001, GSVIVG01035374001, GSVIVG01024339001, GSVIVG01030333001, GSVIVG01020543001, GSVIVG01007705001, GSVIVG01003255001, GSVIVG01031416001, GSVIVG01000843001, GSVIVG01001196001, GSVIVG01009407001, GSVIVG01032197001, GSVIVG01016920001, GSVIVG01007446001,
GSVIVG01000725001, GSVIVG01017974001, GSVIVG01030846001, GSVIVG01018168001, GSVIVG01026650001, GSVIVG01036533001, GSVIVG01030419001, GSVIVG01013418001, GSVIVG01018208001, GSVIVG01002790001, GSVIVG01000123001, GSVIVG01030782001, GSVIVG01003308001, GSVIVG01030920001, GSVIVG01014106001, GSVIVG01008539001, GSVIVG01009840001, GSVIVG01032046001, GSVIVG01013127001, GSVIVG01009364001, GSVIVG01015713001, GSVIVG01024230001, GSVIVG01033318001, GSVIVG01006526001, GSVIVG01038580001,
GSVIVG01037533001, GSVIVG01016074001, GSVIVG01029706001, GSVIVG01033475001, GSVIVG01019798001, GSVIVG01038660001, GSVIVG01018496001, GSVIVG01008632001, GSVIVG01015556001, GSVIVG01019118001, GSVIVG01025926001, GSVIVG01038673001, GSVIVG01036683001, GSVIVG01028624001, GSVIVG01013827001, GSVIVG01029333001, GSVIVG01001661001, GSVIVG01025131001, GSVIVG01011777001, GSVIVG01010342001, GSVIVG01016813001, GSVIVG01019361001, GSVIVG01011268001, GSVIVG01005878001, GSVIVG01000056001,
GSVIVG01012250001, GSVIVG01015095001, GSVIVG01001809001, GSVIVG01020666001, GSVIVG01037277001, GSVIVG01036283001, GSVIVG01021889001, GSVIVG01006304001, GSVIVG01024652001, GSVIVG01012136001, GSVIVG01025674001, GSVIVG01025493001, GSVIVG01021061001, GSVIVG01000809001, GSVIVG01016436001, GSVIVG01010296001, GSVIVG01030557001, GSVIVG01000459001, GSVIVG01010189001, GSVIVG01028479001, GSVIVG01001281001, GSVIVG01033660001, GSVIVG01035859001, GSVIVG01036591001, GSVIVG01010614001,
GSVIVG01011879001, GSVIVG01032571001, GSVIVG01027686001, GSVIVG01037215001, GSVIVG01022036001, GSVIVG01033734001, GSVIVG01036206001, GSVIVG01005227001, GSVIVG01029241001, GSVIVG01026644001, GSVIVG01037588001, GSVIVG01001837001, GSVIVG01017915001, GSVIVG01026177001, GSVIVG01019115001, GSVIVG01016556001, GSVIVG01006333001, GSVIVG01009914001, GSVIVG01001173001, GSVIVG01018596001, GSVIVG01008403001, GSVIVG01010280001, GSVIVG01015183001, GSVIVG01023069001, GSVIVG01036936001,
GSVIVG01023250001, GSVIVG01013266001, GSVIVG01023891001, GSVIVG01012668001, GSVIVG01033375001, GSVIVG01008851001, GSVIVG01000039001, GSVIVG01032885001, GSVIVG01028866001, GSVIVG01031723001, GSVIVG01037095001, GSVIVG01003388001, GSVIVG01012069001, GSVIVG01025289001, GSVIVG01033421001, GSVIVG01024614001, GSVIVG01017959001, GSVIVG01028849001, GSVIVG01031769001, GSVIVG01016395001, GSVIVG01017774001, GSVIVG01020577001, GSVIVG01011487001, GSVIVG01007048001, GSVIVG01001268001,
GSVIVG01017570001, GSVIVG01027546001, GSVIVG01017086001, GSVIVG01033423001, GSVIVG01027173001, GSVIVG01032405001, GSVIVG01023897001, GSVIVG01021146001, GSVIVG01033961001, GSVIVG01031578001, GSVIVG01025288001, GSVIVG01029316001, GSVIVG01001597001, GSVIVG01035362001, GSVIVG01017836001, GSVIVG01013832001, GSVIVG01005667001, GSVIVG01000178001, GSVIVG01003347001, GSVIVG01019077001, GSVIVG01029662001, GSVIVG01008975001, GSVIVG01035796001, GSVIVG01011822001, GSVIVG01023843001,
GSVIVG01007889001, GSVIVG01023018001, GSVIVG01035602001, GSVIVG01019134001, GSVIVG01028907001, GSVIVG01036432001, GSVIVG01030866001, GSVIVG01027652001, GSVIVG01004843001, GSVIVG01021582001, GSVIVG01009547001, GSVIVG01003701001, GSVIVG01007974001, GSVIVG01020921001, GSVIVG01008479001, GSVIVG01028697001, GSVIVG01020806001, GSVIVG01007271001, GSVIVG01034329001, GSVIVG01034488001, GSVIVG01028181001, GSVIVG01031733001, GSVIVG01013156001, GSVIVG01034812001, GSVIVG01013929001,
GSVIVG01024925001, GSVIVG01004907001, GSVIVG01005412001, GSVIVG01010244001, GSVIVG01020215001, GSVIVG01031749001, GSVIVG01035332001, GSVIVG01012640001, GSVIVG01012869001, GSVIVG01033521001, GSVIVG01022225001, GSVIVG01017652001, GSVIVG01007444001, GSVIVG01010948001, GSVIVG01014405001, GSVIVG01023283001, GSVIVG01013135001, GSVIVG01024054001, GSVIVG01035476001, GSVIVG01020478001, GSVIVG01038254001, GSVIVG01037594001, GSVIVG01009877001, GSVIVG01033813001, GSVIVG01024815001,
GSVIVG01007978001, GSVIVG01011442001, GSVIVG01003322001, GSVIVG01017318001, GSVIVG01020626001, GSVIVG01000008001, GSVIVG01027680001, GSVIVG01000046001, GSVIVG01007701001, GSVIVG01000606001, GSVIVG01013469001, GSVIVG01021152001, GSVIVG01033011001, GSVIVG01027504001, GSVIVG01011659001, GSVIVG01016616001, GSVIVG01021516001, GSVIVG01014243001, GSVIVG01000596001, GSVIVG01020749001, GSVIVG01025661001, GSVIVG01009753001, GSVIVG01000543001, GSVIVG01008636001, GSVIVG01016196001,
GSVIVG01011452001, GSVIVG01025319001, GSVIVG01036272001, GSVIVG01029648001, GSVIVG01024804001, GSVIVG01001748001, GSVIVG01007766001, GSVIVG01029462001, GSVIVG01004891001, GSVIVG01008407001, GSVIVG01026929001, GSVIVG01003167001, GSVIVG01019888001, GSVIVG01009644001, GSVIVG01017743001, GSVIVG01031370001, GSVIVG01031005001, GSVIVG01014790001, GSVIVG01023827001, GSVIVG01038629001, GSVIVG01018008001, GSVIVG01027853001, GSVIVG01009940001, GSVIVG01019509001, GSVIVG01031496001,
GSVIVG01020711001, GSVIVG01002260001, GSVIVG01035878001, GSVIVG01000846001, GSVIVG01023831001, GSVIVG01011824001, GSVIVG01032159001, GSVIVG01032727001, GSVIVG01015158001, GSVIVG01036694001, GSVIVG01008645001, GSVIVG01008852001, GSVIVG01029626001, GSVIVG01032395001, GSVIVG01029266001, GSVIVG01005679001, GSVIVG01025295001, GSVIVG01004631001, GSVIVG01011129001, GSVIVG01026315001, GSVIVG01016304001, GSVIVG01001121001, GSVIVG01027355001, GSVIVG01018586001, GSVIVG01019668001,
GSVIVG01009199001, GSVIVG01023946001, GSVIVG01013669001, GSVIVG01023658001, GSVIVG01033240001, GSVIVG01018336001, GSVIVG01015573001, GSVIVG01033678001, GSVIVG01034394001, GSVIVG01017134001, GSVIVG01002632001, GSVIVG01021337001, GSVIVG01008535001, GSVIVG01012854001, GSVIVG01013751001, GSVIVG01037070001, GSVIVG01027526001, GSVIVG01001068001, GSVIVG01033329001, GSVIVG01025809001, GSVIVG01011490001, GSVIVG01009250001, GSVIVG01001717001, GSVIVG01028106001, GSVIVG01026852001,
GSVIVG01017451001, GSVIVG01006335001, GSVIVG01030583001, GSVIVG01015363001, GSVIVG01037731001, GSVIVG01011045001, GSVIVG01003265001, GSVIVG01014854001, GSVIVG01024469001, GSVIVG01020405001, GSVIVG01012864001, GSVIVG01029816001, GSVIVG01015679001, GSVIVG01026115001, GSVIVG01009470001, GSVIVG01018215001, GSVIVG01014970001, GSVIVG01001812001, GSVIVG01025728001, GSVIVG01021790001, GSVIVG01000797001, GSVIVG01030947001, GSVIVG01037223001, GSVIVG01038510001, GSVIVG01003465001,
GSVIVG01030579001, GSVIVG01021252001, GSVIVG01009009001, GSVIVG01026145001, GSVIVG01018249001, GSVIVG01014446001, GSVIVG01037157001, GSVIVG01012569001, GSVIVG01029980001, GSVIVG01036084001, GSVIVG01033727001, GSVIVG01008090001, GSVIVG01001149001, GSVIVG01034519001, GSVIVG01012335001, GSVIVG01025485001, GSVIVG01021542001, GSVIVG01036964001, GSVIVG01000224001, GSVIVG01001108001, GSVIVG01033358001, GSVIVG01025079001, GSVIVG01035499001, GSVIVG01037686001, GSVIVG01037280001,
GSVIVG01038582001, GSVIVG01008705001, GSVIVG01030245001, GSVIVG01028404001, GSVIVG01022916001, GSVIVG01036299001, GSVIVG01037114001, GSVIVG01018516001, GSVIVG01014349001, GSVIVG01018767001, GSVIVG01003631001, GSVIVG01013987001, GSVIVG01001328001, GSVIVG01021394001, GSVIVG01027990001, GSVIVG01017384001, GSVIVG01029158001, GSVIVG01017233001, GSVIVG01020852001, GSVIVG01008463001, GSVIVG01007863001, GSVIVG01032812001, GSVIVG01022246001, GSVIVG01019665001, GSVIVG01034544001,
GSVIVG01006203001, GSVIVG01008810001, GSVIVG01025610001, GSVIVG01001155001, GSVIVG01024262001, GSVIVG01025572001, GSVIVG01009640001, GSVIVG01009092001, GSVIVG01020139001, GSVIVG01023755001, GSVIVG01021087001, GSVIVG01036204001, GSVIVG01010239001, GSVIVG01016122001, GSVIVG01021415001, GSVIVG01025651001, GSVIVG01033076001, GSVIVG01017750001, GSVIVG01005057001, GSVIVG01024480001, GSVIVG01026411001, GSVIVG01007914001, GSVIVG01035306001, GSVIVG01031120001, GSVIVG01008723001,
GSVIVG01037859001, GSVIVG01034730001, GSVIVG01015205001, GSVIVG01022495001, GSVIVG01029250001, GSVIVG01009152001, GSVIVG01019420001, GSVIVG01016878001, GSVIVG01032872001, GSVIVG01028231001, GSVIVG01032247001, GSVIVG01023230001, GSVIVG01001980001, GSVIVG01021650001, GSVIVG01007823001, GSVIVG01020701001, GSVIVG01022496001, GSVIVG01034532001, GSVIVG01000829001, GSVIVG01037775001, GSVIVG01003533001, GSVIVG01038237001, GSVIVG01014694001, GSVIVG01006277001, GSVIVG01034139001,
GSVIVG01010694001, GSVIVG01008754001, GSVIVG01013558001, GSVIVG01019103001, GSVIVG01015411001, GSVIVG01035712001, GSVIVG01031126001, GSVIVG01008424001, GSVIVG01035728001, GSVIVG01016657001, GSVIVG01000590001, GSVIVG01033863001, GSVIVG01034340001, GSVIVG01008092001, GSVIVG01003595001, GSVIVG01021101001, GSVIVG01021379001, GSVIVG01018660001, GSVIVG01021651001, GSVIVG01023379001, GSVIVG01006369001, GSVIVG01023196001, GSVIVG01032532001, GSVIVG01035565001, GSVIVG01013440001,
GSVIVG01030104001, GSVIVG01010775001, GSVIVG01008720001, GSVIVG01017378001, GSVIVG01023218001, GSVIVG01023068001, GSVIVG01031023001, GSVIVG01027673001, GSVIVG01017926001, GSVIVG01015776001, GSVIVG01004440001, GSVIVG01003377001, GSVIVG01011185001, GSVIVG01033506001, GSVIVG01030144001, GSVIVG01024684001, GSVIVG01015317001, GSVIVG01033766001, GSVIVG01037002001, GSVIVG01037363001, GSVIVG01010331001, GSVIVG01037413001, GSVIVG01033239001, GSVIVG01019413001, GSVIVG01038551001,
GSVIVG01020089001, GSVIVG01025592001, GSVIVG01028440001, GSVIVG01014064001, GSVIVG01026255001, GSVIVG01025878001, GSVIVG01031890001, GSVIVG01025478001, GSVIVG01024698001, GSVIVG01019702001, GSVIVG01032944001, GSVIVG01028991001, GSVIVG01036797001, GSVIVG01015009001, GSVIVG01033792001, GSVIVG01031004001, GSVIVG01015127001, GSVIVG01031664001, GSVIVG01008088001, GSVIVG01031198001, GSVIVG01000170001, GSVIVG01011663001, GSVIVG01028828001, GSVIVG01023528001, GSVIVG01034636001,
GSVIVG01009449001, GSVIVG01006452001, GSVIVG01014319001, GSVIVG01027641001, GSVIVG01028402001, GSVIVG01035253001, GSVIVG01000256001, GSVIVG01012628001, GSVIVG01035034001, GSVIVG01035118001, GSVIVG01034999001, GSVIVG01018623001, GSVIVG01024622001, GSVIVG01013935001, GSVIVG01014896001, GSVIVG01012066001, GSVIVG01037158001, GSVIVG01020757001, GSVIVG01035368001, GSVIVG01034173001, GSVIVG01034422001, GSVIVG01021163001, GSVIVG01009771001, GSVIVG01004567001, GSVIVG01017308001,
GSVIVG01015282001, GSVIVG01032134001, GSVIVG01025625001, GSVIVG01019342001, GSVIVG01031536001, GSVIVG01023661001, GSVIVG01001843001, GSVIVG01024531001, GSVIVG01017733001, GSVIVG01003077001, GSVIVG01010856001, GSVIVG01029271001, GSVIVG01009424001, GSVIVG01011926001, GSVIVG01032625001, GSVIVG01017917001, GSVIVG01031402001, GSVIVG01024867001, GSVIVG01026858001, GSVIVG01005041001, GSVIVG01025916001, GSVIVG01012207001, GSVIVG01018077001, GSVIVG01008079001, GSVIVG01016335001,
GSVIVG01015841001, GSVIVG01029309001, GSVIVG01003927001, GSVIVG01035626001, GSVIVG01023246001, GSVIVG01007184001, GSVIVG01002586001, GSVIVG01017291001, GSVIVG01030476001, GSVIVG01022545001, GSVIVG01005642001, GSVIVG01030140001, GSVIVG01031180001, GSVIVG01025012001, GSVIVG01038241001, GSVIVG01029331001, GSVIVG01032693001, GSVIVG01004264001, GSVIVG01036340001, GSVIVG01030518001, GSVIVG01017537001, GSVIVG01029837001, GSVIVG01031691001, GSVIVG01028246001, GSVIVG01021482001,
GSVIVG01012450001, GSVIVG01008696001, GSVIVG01021208001, GSVIVG01008707001, GSVIVG01021428001, GSVIVG01015288001, GSVIVG01006630001, GSVIVG01021575001, GSVIVG01033795001, GSVIVG01017427001, GSVIVG01035052001, GSVIVG01031626001, GSVIVG01021250001, GSVIVG01002270001, GSVIVG01014347001, GSVIVG01035075001, GSVIVG01019454001, GSVIVG01037676001, GSVIVG01001124001, GSVIVG01023382001, GSVIVG01031954001, GSVIVG01017808001, GSVIVG01008219001, GSVIVG01020431001, GSVIVG01022321001,
GSVIVG01024007001, GSVIVG01016115001, GSVIVG01022505001, GSVIVG01007826001, GSVIVG01015661001, GSVIVG01029709001, GSVIVG01037900001, GSVIVG01000108001, GSVIVG01019625001, GSVIVG01015027001, GSVIVG01028102001, GSVIVG01011494001, GSVIVG01007991001, GSVIVG01018620001, GSVIVG01024195001, GSVIVG01015350001, GSVIVG01021626001, GSVIVG01016640001, GSVIVG01006155001, GSVIVG01031904001, GSVIVG01021437001, GSVIVG01008120001, GSVIVG01024060001, GSVIVG01029151001, GSVIVG01021883001,
GSVIVG01007844001, GSVIVG01003216001, GSVIVG01037982001, GSVIVG01033708001, GSVIVG01019009001, GSVIVG01017677001, GSVIVG01037887001, GSVIVG01028874001, GSVIVG01032422001, GSVIVG01017506001, GSVIVG01013106001, GSVIVG01024289001, GSVIVG01037915001, GSVIVG01027600001, GSVIVG01024410001, GSVIVG01031727001, GSVIVG01005822001, GSVIVG01031593001, GSVIVG01021078001, GSVIVG01018757001, GSVIVG01035059001, GSVIVG01004335001, GSVIVG01020267001, GSVIVG01036977001, GSVIVG01026405001,
GSVIVG01006805001, GSVIVG01027473001, GSVIVG01028578001, GSVIVG01011408001, GSVIVG01026284001, GSVIVG01016470001, GSVIVG01024986001, GSVIVG01008663001, GSVIVG01020238001, GSVIVG01037520001, GSVIVG01009706001, GSVIVG01008282001, GSVIVG01032701001, GSVIVG01020181001, GSVIVG01023877001, GSVIVG01033228001, GSVIVG01032603001, GSVIVG01021128001, GSVIVG01006246001, GSVIVG01018250001, GSVIVG01030486001, GSVIVG01026718001, GSVIVG01028610001, GSVIVG01032214001, GSVIVG01009551001,
GSVIVG01006768001, GSVIVG01017811001, GSVIVG01019432001, GSVIVG01013794001, GSVIVG01021376001, GSVIVG01008264001, GSVIVG01010732001, GSVIVG01022919001, GSVIVG01001406001, GSVIVG01029167001, GSVIVG01020780001, GSVIVG01015852001, GSVIVG01017301001, GSVIVG01030985001, GSVIVG01018325001, GSVIVG01023863001, GSVIVG01034990001, GSVIVG01032593001, GSVIVG01021798001, GSVIVG01020922001, GSVIVG01032817001, GSVIVG01031785001, GSVIVG01008862001, GSVIVG01037475001, GSVIVG01003274001,
GSVIVG01003210001, GSVIVG01022302001, GSVIVG01021094001, GSVIVG01019439001, GSVIVG01028241001, GSVIVG01017710001, GSVIVG01001067001, GSVIVG01029993001, GSVIVG01021533001, GSVIVG01010538001, GSVIVG01020937001, GSVIVG01008908001, GSVIVG01035502001, GSVIVG01024996001, GSVIVG01031702001, GSVIVG01003672001, GSVIVG01015170001, GSVIVG01014062001, GSVIVG01007850001, GSVIVG01009232001, GSVIVG01007946001, GSVIVG01025014001, GSVIVG01022378001, GSVIVG01023860001, GSVIVG01034074001,
GSVIVG01027313001, GSVIVG01037467001, GSVIVG01014190001, GSVIVG01020870001, GSVIVG01013206001, GSVIVG01002500001, GSVIVG01017539001, GSVIVG01007998001, GSVIVG01027742001, GSVIVG01011746001, GSVIVG01012862001, GSVIVG01027594001, GSVIVG01005226001, GSVIVG01031709001, GSVIVG01021566001, GSVIVG01032574001, GSVIVG01012807001, GSVIVG01007555001, GSVIVG01017288001, GSVIVG01023351001, GSVIVG01001395001, GSVIVG01019543001, GSVIVG01015880001, GSVIVG01025417001, GSVIVG01025708001
